Urmitella sp. Q27
=================

Carbohydrate-active enzymes of this genome, by CAZy family (locus or protein name [GenBank protein]).
Taxonomy ID: 3453120
Lineage: cellular organisms; Bacteria; Bacillati; Bacillota; Tissierellia; Tissierellales; Tissierellaceae; Urmitella; unclassified Urmitella
Glycoside Hydrolases (GH) in 9 proteins; GlycosylTransferases (GT) in 9 proteins; Carbohydrate Esterases (CE) in 5 proteins; Carbohydrate-Binding Modules (CBM) in 6 proteins

GH1
  ACS1ME_09715 [XYW80053.1]
  ACS1ME_09785 [XYW80067.1]
  ACS1ME_08830 [XYW79879.1]
GH3
  ACS1ME_03905 (NagZ) [XYW80904.1]
GH4
  ACS1ME_08085 [XYW79733.1]
GH18
  ACS1ME_03295 [XYW80801.1]
GH23
  ACS1ME_00210 [XYW80216.1]
GH170
  ACS1ME_06590 [XYW79441.1]
  ACS1ME_08845 [XYW79882.1]
GT2
  ACS1ME_05245 [XYW81155.1]
GT4
  ACS1ME_05530 [XYW79239.1]
GT26
  ACS1ME_05505 [XYW79234.1]
GT28
  ACS1ME_00915 (MurG) [XYW80351.1]
  ACS1ME_02030 (fragment) [XYW80560.1]
GT51
  ACS1ME_00775 [XYW80324.1]
GT119
  ACS1ME_03825 [XYW80888.1]
  ACS1ME_00910 (FtsW) [XYW80350.1]
GT121
  ACS1ME_05515 [XYW79236.1]
CE4
  ACS1ME_03880 [XYW80899.1]
  ACS1ME_02680 [XYW80687.1]
  ACS1ME_02035 (fragment) [XYW80561.1]
CE9
  ACS1ME_08080 (NagA) [XYW79732.1]
  ACS1ME_07895 (NagA) [XYW79695.1]
CBM50
  ACS1ME_09175 [XYW79947.1]
  ACS1ME_08820 [XYW79877.1]
  ACS1ME_08760 [XYW79865.1]
  ACS1ME_08720 [XYW79857.1]
CBM50+CBM50
  ACS1ME_05215 [XYW81149.1]
CBM54
  ACS1ME_08710 (fragment) [XYW79855.1]